Pathway: Selenocompound metabolism - Ovis aries (sheep)
KEGG pathway oas00450
Organism: Ovis aries (sheep) (Eukaryotes > Animals > Mammals > Artiodactyla)
Derived from the reference map by orthology, which does not show that the pathway is active here.
Class: Metabolism > Metabolism of other amino acids

## Reactions
L-Selenocysteine => L-Alanine + Hydrogen selenide. L-Selenocysteine + Reduced acceptor <=> Hydrogen selenide + L-Alanine + Acceptor (R03599, EC 4.4.1.16). Catalysed by selenocysteine lyase: SCLY (101110111).
Hydrogen selenide => Selenophosphoric acid. ATP + Hydrogen selenide + H2O <=> AMP + Selenophosphoric acid + Orthophosphate (R03595, EC 2.7.9.3). Catalysed by selenide, water dikinase: SEPHS1 (101107459), SEPHS2 (101122245).
O-Phosphoseryl-tRNA(Sec) + Selenophosphoric acid => L-Selenocysteinyl-tRNA(Sec). O-Phosphoseryl-tRNA(Sec) + Selenophosphoric acid + H2O <=> L-Selenocysteinyl-tRNA(Sec) + 2 Orthophosphate (R08224, EC 2.9.1.2). Catalysed by O-phospho-L-seryl-tRNASec:L-selenocysteinyl-tRNA synthase: SEPSECS (101105573).
Dimethyl selenide <=> Trimethylselenonium. S-Adenosyl-L-methionine + Dimethyl selenide <=> S-Adenosyl-L-homocysteine + Trimethylselenonium (R09370, EC 2.1.1.96). Catalysed by methyltransferase: 101123289.
Selenate => Adenylyl selenate. ATP + Selenate <=> Diphosphate + Adenylyl selenate (R04929, EC 2.7.7.4). Catalysed by 3'-phosphoadenosine 5'-phosphosulfate synthase: PAPSS2 (101122238), PAPSS1 (101123377).
Se-Methyl-L-selenocysteine => Methaneselenol. Se-Methyl-L-selenocysteine + H2O <=> Pyruvate + Ammonia + Methaneselenol (R09366, EC 4.4.1.1, 4.4.1.13). Catalysed by kynurenine---oxoglutarate transaminase / cysteine-S-conjugate beta-lyase / glutamine---phenylpyruvate transaminase: KYAT3 (101119265), 114108697, 114113869; cystathionine gamma-lyase: CTH (101118487).
Se-Methyl-L-selenocysteine => Methylselenopyruvate. Se-Methyl-L-selenocysteine + 4-Methylthio-2-oxobutanoic acid <=> Methylselenopyruvate + L-Methionine (R09373, EC 2.6.1.-). Catalysed by kynurenine---oxoglutarate transaminase / cysteine-S-conjugate beta-lyase / glutamine---phenylpyruvate transaminase: KYAT3, 114108697, 114113869.
L-Selenocystathionine => Selenohomocysteine. L-Selenocystathionine + H2O <=> Selenohomocysteine + Ammonia + Pyruvate (R04941, EC 4.4.1.13). Catalysed by kynurenine---oxoglutarate transaminase / cysteine-S-conjugate beta-lyase / glutamine---phenylpyruvate transaminase: KYAT3, 114108697, 114113869.
Selenohomocysteine => L-Selenomethionine. Selenohomocysteine + 5-Methyltetrahydropteroyltri-L-glutamate <=> L-Selenomethionine + Tetrahydropteroyltri-L-glutamate (R09365, EC 2.1.1.13). Catalysed by 5-methyltetrahydrofolate--homocysteine methyltransferase: MTR (101116797).
L-Selenomethionine => Methaneselenol. L-Selenomethionine + H2O <=> Methaneselenol + Ammonia + 2-Oxobutanoate (R04770, EC 4.4.1.1). Catalysed by cystathionine gamma-lyase: CTH.
L-Selenomethionine => Selenomethionyl-tRNA(Met). ATP + L-Selenomethionine + tRNA(Met) <=> AMP + Diphosphate + Selenomethionyl-tRNA(Met) (R04773, EC 6.1.1.10). Catalysed by methionyl-tRNA synthetase: MARS1 (101121335), MARS2 (114113204).
Selenite => Hydrogen selenide. Hydrogen selenide + 3 NADP+ + 3 H2O <=> Selenite + 3 NADPH + 5 H+ (R03596, EC 1.8.1.9). Catalysed by thioredoxin reductase (NADPH): TXNRD1 (101112970), TXNRD3 (101117116), TXNRD2 (101121885).
L-Seryl-tRNA(Sec) => O-Phosphoseryl-tRNA(Sec). L-Seryl-tRNA(Sec) + ATP <=> O-Phosphoseryl-tRNA(Sec) + ADP (R08223, EC 2.7.1.164). Catalysed by O-phosphoseryl-tRNA(Sec) kinase: PSTK (101113029).
Methylselenic acid => Methaneselenol. 2 NADPH + 2 H+ + Methylselenic acid <=> 2 NADP+ + 2 H2O + Methaneselenol (R09372, EC 1.8.1.9). Catalysed by thioredoxin reductase (NADPH): TXNRD1, TXNRD3, TXNRD2.
